Organism: Corchorus olitorius

Inferred computationally, by protein orthology, from the curated rice pathway; names of forms and residue numbers follow that pathway's proteins.

Steps (the source gives no order):

Reaction 1: isopentenyladenosine-5'-monophosphate+H2O->isopentenyladenine+D-ribose-5-phosphate
Equation: isopentenyladenosine-5'-monophosphate + H2O -> isopentenyladenine + R5P
Compartment: cytosol
Catalyst: Homologues of Putative cytochrome P450 monooxygenase CYP72A5
Where:
  isopentenyladenosine-5'-monophosphate = N(6)-(dimethylallyl)adenosine 5'-monophosphate
  isopentenyladenine = N(6)-dimethylallyladenine
  R5P = D-ribofuranose 5-phosphate(2-)
  Homologues of Putative cytochrome P450 monooxygenase CYP72A5 = any of A0A1R3HPB6, A0A1R3IIB5, A0A1R3II83

Reaction 2: trans-zeatin riboside monophosphate->trans-zeatin+D-ribose-5-phosphate
Equation: trans-zeatin riboside monophosphate -> trans-zeatin + R5P
Compartment: cytosol
Catalyst: Homologues of Putative cytochrome P450 monooxygenase CYP72A5
Where:
  trans-zeatin riboside monophosphate = 9-ribosyl-trans-zeatin 5'-monophosphate

Members (3): A0A1R3HPB6, A0A1R3II83, A0A1R3IIB5

These steps make up the pathway: Trans-zeatin biosynthesis
Plant Reactome R-COL-1119413; GO: trans-zeatin biosynthetic process (GO:0033466)

Part of: Hormone signaling, transport, and metabolism; Regulation of leaf development